# Arginine biosynthesis - Candidatus Vallotiella hemipterorum
KEGG pathway vtr00220
Organism: Candidatus Vallotiella hemipterorum (Prokaryotes > Bacteria > Betaproteobacteria > Vallotiella)
The steps and any description are KEGG's general ones. This genome's genes are matched to them by orthology.
Class: Metabolism > Amino acid metabolism

## Arginine biosynthesis, ornithine => arginine (module M00844, complete in this genome)
(1) Carbamoyl phosphate + L-Ornithine => L-Citrulline. Carbamoyl phosphate + L-Ornithine <=> Orthophosphate + L-Citrulline (R01398, EC 2.1.3.3). Catalysed by ornithine carbamoyltransferase: argF (MYVALT_F_00970).
(2) L-Citrulline + L-Aspartate => N-(L-Arginino)succinate. ATP + L-Citrulline + L-Aspartate <=> AMP + Diphosphate + N-(L-Arginino)succinate (R01954, EC 6.3.4.5). Catalysed by argininosuccinate synthase: argG (MYVALT_H_00200).
(3) N-(L-Arginino)succinate => L-Arginine + Fumarate. N-(L-Arginino)succinate <=> Fumarate + L-Arginine (R01086, EC 4.3.2.1). Catalysed by argininosuccinate lyase: argH (MYVALT_F_01400).

## Further reactions
- L-Glutamine => Carbamoyl phosphate. 2 ATP + L-Glutamine + HCO3- + H2O <=> 2 ADP + Orthophosphate + L-Glutamate + Carbamoyl phosphate (R00575, EC 6.3.5.5). Catalysed by carbamoyl-phosphate synthase large subunit: carB (MYVALT_C_00020); carbamoyl-phosphate synthase small subunit: carA (MYVALT_C_00010).
- L-Glutamate <=> Ammonia. L-Glutamate + NAD+ + H2O <=> 2-Oxoglutarate + Ammonia + NADH + H+ (R00243, EC 1.4.1.3). Catalysed by glutamate dehydrogenase (NAD(P)+): gdhA (MYVALT_G_01300).
- L-Glutamate <=> Ammonia. L-Glutamate + NADP+ + H2O <=> 2-Oxoglutarate + Ammonia + NADPH + H+ (R00248, EC 1.4.1.3). Catalysed by glutamate dehydrogenase (NAD(P)+): gdhA.
- L-Glutamine => Ammonia. L-Glutamine + H2O <=> L-Glutamate + Ammonia (R00256, EC 6.3.5.5). Catalysed by carbamoyl-phosphate synthase large subunit: carB; carbamoyl-phosphate synthase small subunit: carA.

## Compounds on the reference map, across all species
CO2; Ammonia; L-Glutamate; 2-Oxoglutarate; L-Aspartate; L-Arginine; L-Glutamine; L-Ornithine; Urea; Fumarate; Carbamoyl phosphate; HCO3-; L-Citrulline; N-Acetylornithine; N-Acetyl-L-glutamate; Urea-1-carboxylate; N-Acetyl-L-glutamate 5-semialdehyde; N-(L-Arginino)succinate; N-Acetyl-L-glutamate 5-phosphate; N-Acetyl-L-citrulline; LysW-L-glutamate; LysW-L-glutamyl 5-phosphate; LysW-L-glutamate 5-semialdehyde; LysW-L-ornithine

## Modules complete in this genome
- Arginine biosynthesis, ornithine => arginine (M00844)

## Related pathways
- Citrate cycle (TCA cycle); Pyrimidine metabolism; Alanine, aspartate and glutamate metabolism; Arginine and proline metabolism; D-Amino acid metabolism
